AMP biosynthesis via salvage pathway in Thermococcus piezophilus

Class: Purine metabolism. Proteins placed by automatic annotation (unreviewed entries).

Sub-pathway: AMP from ADP
Step 1 of 1: adenylate kinase (EC 2.7.4.3). Genes: adk (A7C91_10095, A0A172WJ82)
  AMP + ATP = 2 ADP [RHEA:12973]
